RNA processing > pre-mRNA splicing > spliceosome assembly and disassembly > RNA helicase activities > RNA helicase (Prp22)
Beta vulgaris, MapMan bin assignment (PLAZA 5.0)

Identifier: 16.2.7.1.7
Parent bin: RNA processing > pre-mRNA splicing > spliceosome assembly and disassembly > RNA helicase activities

Genes assigned to this bin (1):
- EL10Ac6g15011
